Organism: Pseudorhodoplanes sinuspersici RIPI110, genome GCF_002119765.1 (Alphaproteobacteria); 10 of 12 orthologous groups of one pathway present.

- CpaA, Flp/Tad pilus assembly peptidase CpaA/TadV (COG4960): CAK95_RS06645 (WP_086091246.1, 168 aa)
- CpaB, Flp/Tad pilus assembly protein CpaB/RcpC (COG3745): CAK95_RS06650 (WP_086087202.1, 264 aa)
- CpaC, Flp/Tad pilus assembly secretin CpaC/RcpA (COG4964): CAK95_RS06630 (WP_086087199.1, 164 aa), CAK95_RS06655 (WP_086087203.1, 491 aa)
- CpaE, Flp/Tad pilus assembly ATPase CpaE/TadZ, contains N-terminal REC/TadZ_N domain (COG4963): CAK95_RS06665 (WP_086087205.1, 422 aa)
- CpaF, Flp/Tad pilus assembly ATPase CpaF/TadA (COG4962): CAK95_RS02360 (WP_086086364.1, 332 aa), CAK95_RS06670 (WP_086091247.1, 473 aa), CAK95_RS19585 (WP_086089443.1, 332 aa)
- Flp, Flp/Tad pilus pilin protein Flp (COG3847): CAK95_RS06635 (WP_086087200.1, 52 aa), CAK95_RS06640 (WP_086087201.1, 53 aa), CAK95_RS10450 (WP_086087864.1, 60 aa)
- TadB, Flp/Tad pilus assembly platform protein TadB (COG4965): CAK95_RS06675 (WP_086087206.1, 327 aa)
- TadC, Flp/Tad pilus assembly platform protein TadC (COG2064): CAK95_RS06680 (WP_086087207.1, 324 aa)
- TadD, Flp/Tad pilus assembly pilotin TadD, contains TPR repeats (COG5010): CAK95_RS06685 (WP_086087208.1, 279 aa)
- TadE, Flp/Tad pilus assembly protein TadE/TadG (TadG includes C-terminal von Willebrand factor A (vWFA) domain) (COG4961): CAK95_RS06620 (WP_157699558.1, 185 aa), CAK95_RS06625 (WP_086091245.1, 191 aa), CAK95_RS16165 (WP_086088835.1, 422 aa), CAK95_RS21945 (WP_086089856.1, 580 aa)
Not found in this genome: RcpB (COG6008), TadF (COG6007)

Pathway or system: Flp/Tad pili.
